Organism: Rickettsiella grylli. Proteins placed by automatic annotation (unreviewed entries).

Other members. Genes: efp (RICGR_1032, A8PNK6)

Pathway: polypeptide chain elongation (protein biosynthesis) in Rickettsiella grylli.
